Organism: Arthrobacter psychrolactophilus. Proteins placed by automatic annotation (unreviewed entries).

Member: trehalose-phosphatase (EC 3.1.3.12). Genes: otsB (CVS30_06130, A0A2V5J8T3)
  alpha,alpha-trehalose 6-phosphate + H2O = alpha,alpha-trehalose + phosphate [RHEA:23420]

Pathway: trehalose biosynthesis (glycan biosynthesis) in Arthrobacter psychrolactophilus.
